EMBL GEMs Sphingomonas phyllosphaerae FA2: Transport, Outer Membrane
Organism: Sphingomonas phyllosphaerae FA2
22 reactions and 7 genes.
The model file names no subsystems; reactions are grouped by the subsystem or pathway that their identifiers have in BiGG, VMH, KEGG or MetaCyc, so a group may be only a fragment of its pathway.

1. 3-methylbutanoic acid transport via diffusion (extracellular to periplasm)
   3-Methylbutanoic acid [extracellular space] ⇌ 3-Methylbutanoic acid [periplasm]
   Genes: WP_028967708.1

2. Arsenate transporter (extracellular to periplasm)
   Arsenate [extracellular space] ⇌ Arsenate [periplasm]
   Genes: WP_028967708.1

3. Butanol transport via diffusion (extracellular to periplasm)
   Butanol [extracellular space] ⇌ Butanol [periplasm]
   Genes: WP_028967708.1

4. Benzoate transport via diffusion (extracellular to periplasm)
   Benzoate [extracellular space] ⇌ Benzoate [periplasm]
   Genes: WP_028967708.1

5. Fatty acid (dodecanoate) transport via facilitated irreversible diffusion (extracellular to periplasm)
   Dodecanoate (n-C12:0) [extracellular space] → Dodecanoate (n-C12:0) [periplasm]
   Genes: WP_028966506.1

6. Fe-enterobactin transport via ton system (extracellular)
   Fe-enterobactin [extracellular space] + H+ [periplasm] → H+ [cytosol] + Fe-enterobactin [periplasm]

7. Guanine transport via diffusion (extracellular to periplasm)
   Guanine [extracellular space] ⇌ Guanine [periplasm]
   Genes: WP_028967708.1

8. Hexadecanoate transport via facilitated irreversible diffusion (extracellular to periplasm)
   Hexadecanoate (n-C16:0) [extracellular space] → Hexadecanoate (n-C16:0) [periplasm]
   Genes: WP_028966506.1

9. Hexadecenoate transport via facilitated irreversible diffusion (extracellular to periplasm)
   Hexadecenoate (n-C16:1) [extracellular space] → Hexadecenoate (n-C16:1) [periplasm]
   Genes: WP_028966506.1

10. 4-hydroxyphenylacetate transport via diffusion (extracellular to periplasm)
   4-Hydroxyphenylacetate [extracellular space] ⇌ 4-Hydroxyphenylacetate [periplasm]
   Genes: WP_028965761.1

11. Isobutyrate transport via diffusion (extracellular to periplasm)
   Isobutyrate [extracellular space] ⇌ Isobutyrate [periplasm]
   Genes: WP_028967708.1

12. Myo-inositol phosphate transport via diffusion (extracellular to periplasm)
   Myo-Inositol hexakisphosphate [extracellular space] → Myo-Inositol hexakisphosphate [periplasm]

13. Octadecanoate transport via facilitated irreversible diffusion (extracellular to periplasm)
   Octadecanoate (n-C18:0) [extracellular space] → Octadecanoate (n-C18:0) [periplasm]
   Genes: WP_028966506.1

14. Octadecenoate (n-C18:1) transport via facilitated irreversible diffusion (extracellular to periplasm)
   Octadecenoate (n-C18:1) [extracellular space] → Octadecenoate (n-C18:1) [periplasm]
   Genes: WP_028966506.1

15. Oxalate:Formate antiporter (extracellular to periplasm)
   Oxalate [extracellular space] ⇌ Oxalate [periplasm]
   Genes: WP_028967708.1

16. Toluene  outer membrane porin transport
   Toluene [extracellular space] ⇌ Toluene [periplasm]
   Genes: WP_028967708.1

17. Tetradecanoate transport via facilitated irreversible diffusion (extracellular to periplasm)
   Tetradecanoate (n-C14:0) [extracellular space] → Tetradecanoate (n-C14:0) [periplasm]
   Genes: WP_028966506.1

18. Tetradecenoate transport via facilitated irreversible diffusion (extracellular to periplasm)
   Tetradecenoate (n-C14:1) [extracellular space] → Tetradecenoate (n-C14:1) [periplasm]
   Genes: WP_028966506.1

19. Novobiocin transport via diffusion (extracellular to periplasm)
   Novobiocin [extracellular space] ⇌ Novobiocin [periplasm]
   Genes: none (spontaneous)

20. Novobiocin transport via TolC system
   H+ [periplasm] + Novobiocin [periplasm] → H+ [cytosol] + Novobiocin [extracellular space]
   Genes: (WP_028965288.1 and WP_051272943.1 and WP_081668772.1) or (WP_028967767.1 and WP_051272943.1 and WP_081668772.1)

21. Rifampin transport via diffusion (extracellular to periplasm)
   Rifampin [extracellular space] ⇌ Rifampin [periplasm]
   Genes: none (spontaneous)

22. Rifampin transport via TolC system
   H+ [periplasm] + Rifampin [periplasm] → H+ [cytosol] + Rifampin [extracellular space]
   Genes: (WP_028965288.1 and WP_051272943.1 and WP_081668772.1) or (WP_028967767.1 and WP_051272943.1 and WP_081668772.1)

Genes: WP_028967708.1, WP_028966506.1, WP_028965761.1, WP_028965288.1, WP_051272943.1, WP_081668772.1, WP_028967767.1